Organism: Platysternon megacephalum. Proteins placed by automatic annotation (unreviewed entries).

Sub-pathway: L-kynurenine from L-tryptophan
Step 1 of 2: tryptophan 2,3-dioxygenase (EC 1.13.11.11). Genes: TDO2 (DR999_PMT00020, A0A4D9FFR2)
  L-tryptophan + O2 = N-formyl-L-kynurenine [RHEA:24536]
Step 2 of 2: arylformamidase (EC 3.5.1.9). Genes: AFMID (DR999_PMT11500, A0A4D9E609)
  N-formyl-L-kynurenine + H2O = L-kynurenine + formate + H(+) [RHEA:13009]

Pathway: L-tryptophan degradation via kynurenine pathway (amino-acid degradation) in Platysternon megacephalum.
